Organism: Keratinibaculum paraultunense KD-1, genome GCF_016767175.1 (Tissierellia); 2 of 12 orthologous groups of one pathway present.

- MenH, 2-succinyl-6-hydroxy-2,4-cyclohexadiene-1-carboxylate synthase (COG0596; EC 4.2.99.20): JL105_RS00120 (WP_132027646.1, 269 aa), JL105_RS06400 (WP_132028795.1, 255 aa)
  5-enolpyruvoyl-6-hydroxy-2-succinyl-cyclohex-3-ene-1-carboxylate = (1R,6R)-6-hydroxy-2-succinyl-cyclohexa-2,4-diene-1-carboxylate + pyruvate
- FadM, 1,4-dihydroxy-2-naphthoyl-CoA hydrolase (COG0824; EC 3.1.2.28): JL105_RS07810 (WP_132027943.1, 138 aa)
  1,4-dihydroxy-2-naphthoyl-CoA + H2O = 1,4-dihydroxy-2-naphthoate + CoA + H(+)
Not found in this genome: MenF (COG1169), MenD (COG1165), MenC (COG1441), MenE/FadK (COG0318), MenB (COG0447), MenA (COG1575), MqnA (COG1427), Add (COG1816), MtnN (COG0775), MqnD (COG2107)

Pathway or system: Menaquinone biosynthesis.
